Isoleucine, leucine, valine biosynthesis in Tritonibacter mobilis F1926

Genome GCF_000376545.2 (Alphaproteobacteria); 11 of 11 orthologous groups present.

- IlvA, Threonine deaminase (COG1171; EC 4.3.1.19): K529_RS13210 (WP_005670254.1, 321 aa), K529_RS13255 (WP_046002055.1, 348 aa), K529_RS14700 (WP_005618762.1, 408 aa), K529_RS15340 (WP_005641578.1, 317 aa), K529_RS16965 (WP_005615875.1, 325 aa)
  L-threonine = 2-oxobutanoate + NH4(+)
- IlvB, Acetolactate synthase large subunit (COG0028; EC 2.2.1.6): K529_RS04435 (WP_005664812.1, 570 aa), K529_RS05930 (WP_046002167.1, 537 aa), K529_RS09030 (WP_005610140.1, 583 aa), K529_RS15625 (WP_005613201.1, 520 aa), K529_RS18355 (WP_005611965.1, 592 aa), K529_RS20145 (WP_005612872.1, 523 aa)
  2 pyruvate + H(+) = (2S)-2-acetolactate + CO2
- IlvH, Acetolactate synthase small subunit (COG0440; EC 2.2.1.6): K529_RS09035 (WP_005610137.1, 186 aa)
  2 pyruvate + H(+) = (2S)-2-acetolactate + CO2
- IlvC, Ketol-acid reductoisomerase (COG0059; EC 1.1.1.86): K529_RS02360 (WP_005632920.1, 340 aa)
  (1) (2R)-2,3-dihydroxy-3-methylbutanoate + NADP(+) = (2S)-2-acetolactate + NADPH + H(+). (2) (2R,3R)-2,3-dihydroxy-3-methylpentanoate + NADP(+) = (S)-2-ethyl-2-hydroxy-3-oxobutanoate + NADPH + H(+)
- IlvD, Dihydroxyacid dehydratase (COG0129; EC 4.2.1.9): K529_RS01655 (WP_046002520.1, 603 aa), K529_RS11910 (WP_005650910.1, 614 aa), K529_RS16110 (WP_005611160.1, 580 aa)
  (2R)-2,3-dihydroxy-3-methylbutanoate = 3-methyl-2-oxobutanoate + H2O
- LeuA, Isopropylmalate synthase (COG0119; EC 2.3.3.13): K529_RS02435 (WP_005618676.1, 527 aa), K529_RS07605 (WP_046002149.1, 542 aa), K529_RS09640 (WP_009178931.1, 288 aa), K529_RS18510 (WP_005624819.1, 321 aa)
  3-methyl-2-oxobutanoate + acetyl-CoA + H2O = (2S)-2-isopropylmalate + CoA + H(+)
- LeuC, 3-isopropylmalate dehydratase large subunit (COG0065; EC 4.2.1.33): K529_RS12020 (WP_005614254.1, 467 aa)
  (2R,3S)-3-isopropylmalate = (2S)-2-isopropylmalate
- LeuD, 3-isopropylmalate dehydratase small subunit (COG0066; EC 4.2.1.33): K529_RS12025 (WP_005614257.1, 201 aa)
  (2R,3S)-3-isopropylmalate = (2S)-2-isopropylmalate
- IlvE, Branched-chain amino acid aminotransferase (COG0115; EC 2.6.1.42): K529_RS10205 (WP_046002628.1, 215 aa), K529_RS14915 (WP_005607828.1, 288 aa), K529_RS17295 (WP_005669939.1, 287 aa), K529_RS18955 (WP_005664442.1, 286 aa)
  L-leucine + 2-oxoglutarate = 4-methyl-2-oxopentanoate + L-glutamate
- AspB, Alanine aminotransferase (COG0436; EC 2.6.1.2): K529_RS00350 (WP_005650658.1, 392 aa), K529_RS07655 (WP_005637630.1, 391 aa), K529_RS09090 (WP_005629858.1, 381 aa), K529_RS19685 (WP_005614869.1, 395 aa), K529_RS21270 (WP_005640078.1, 400 aa)
  L-alanine + 2-oxoglutarate = pyruvate + L-glutamate
- TyrB, Aromatic amino acid transferase (COG1448; EC 2.6.1.57): K529_RS12680 (WP_005638215.1, 394 aa)
  an aromatic L-alpha-amino acid + 2-oxoglutarate = an aromatic oxo-acid + L-glutamate
